Complex: Predicted complex COXFA4L2-IL36R-POTEI-RNASE3
Organism: Homo sapiens
Complex Portal accession: CPX-12980

Components:
1. POTEI (POTE ankyrin domain family member I, UniProt P0CG38)
2. RNASE3 (Eosinophil cationic protein, UniProt P12724)
3. IL36R (Interleukin-1 receptor-like 2, UniProt Q9HB29)
4. COXFA4L2 (Cytochrome c oxidase hypoxia associated subunit FA4L2, UniProt Q9NRX3)

hu.MAP: huMAP3_13901.1
Evidence: machine learning method evidence used in automatic assertion (ECO:0008004)